A KEGG organism pathway
Organism: Leishmania orientalis (Eukaryotes > Protists > Euglenozoa > Kinetoplasts)
Projected from a reference pathway through KEGG orthologs, so not all of it need apply to this organism.

Genes:
  LSCM4_05868 (92361732): V-type H+-transporting ATPase subunit H [K02144]
  LSCM4_01094 (92357093): V-type H+-transporting ATPase subunit A [K02145; EC 7.1.2.2]
  LSCM4_08120 (92363927): V-type H+-transporting ATPase subunit d [K02146]
  LSCM4_04009 (92359935): V-type H+-transporting ATPase subunit B [K02147]
  LSCM4_07058 (92362897): V-type H+-transporting ATPase subunit C [K02148]
  LSCM4_01244 (92357235): V-type H+-transporting ATPase subunit D [K02149]
  LSCM4_00332 (92356350): V-type H+-transporting ATPase subunit E [K02150]
  LSCM4_07650 (92363464): V-type H+-transporting ATPase subunit F [K02151]
  LSCM4_04646 (92360562): V-type H+-transporting ATPase subunit G [K02152]
  LSCM4_03803 (92359733): V-type H+-transporting ATPase subunit e [K02153]
  LSCM4_02762 (92358716): V-type H+-transporting ATPase subunit a [K02154]
  LSCM4_04814 (92360729): V-type H+-transporting ATPase subunit a [K02154]
  LSCM4_03862 (92359790): V-type H+-transporting ATPase 16kDa proteolipid subunit [K02155]
  LSCM4_04623 (92360539): V-type H+-transporting ATPase 16kDa proteolipid subunit [K02155]
  LSCM4_02298 (92358265): V-type H+-transporting ATPase 21kDa proteolipid subunit [K03661]
  LSCM4_00164 (92356187): clathrin heavy chain [K04646]
  LSCM4_00673 (92356683): serine/threonine-protein kinase mTOR [K07203; EC 2.7.11.1]
  LSCM4_01123 (92357122): serine/threonine-protein kinase mTOR [K07203; EC 2.7.11.1]
  LSCM4_01169 (92357166): serine/threonine-protein kinase mTOR [K07203; EC 2.7.11.1]
  LSCM4_07091 (92362930): Ras-related protein Rab-7A [K07897; EC 3.6.5.2]
  LSCM4_05861 (92361725): vesicle-associated membrane protein 7 [K08515]
  LSCM4_07336 (92363165): vesicle-associated membrane protein 7 [K08515]
  LSCM4_01261 (92357252): telomere length regulation protein [K11137]
  LSCM4_06258 (92362116): AP-2 complex subunit alpha [K11824]
  LSCM4_00324 (92356343): AP-2 complex subunit mu-1 [K11826]
  LSCM4_00959 (92356959): AP-2 complex subunit sigma-1 [K11827]
  LSCM4_01745 (92357725): battenin [K12389]
  LSCM4_01130 (92357128): AP-1 complex subunit gamma-1 [K12391]
  LSCM4_00724 (92356733): AP-1 complex subunit beta-1 [K12392]
  LSCM4_01858 (92357834): AP-1 complex subunit mu [K12393]
  LSCM4_07342 (92363171): AP-3 complex subunit delta [K12396]
  LSCM4_00562 (92356574): AP-3 complex subunit beta [K12397]
  LSCM4_00989 (92356989): AP-3 complex subunit mu [K12398]
  LSCM4_05447 (92361322): AP-3 complex subunit sigma [K12399]
  LSCM4_07047 (92362886): cathepsin A (carboxypeptidase C) [K13289; EC 3.4.16.5]
  LSCM4_06617 (92362466): solute carrier family 36 (proton-coupled amino acid transporter) [K14209]
  LSCM4_00197 (92356220): solute carrier family 29 (equilibrative nucleoside transporter), member 1/2/3 [K15014]
  LSCM4_00199 (92356222): solute carrier family 29 (equilibrative nucleoside transporter), member 1/2/3 [K15014]
  LSCM4_03793 (92359723): solute carrier family 29 (equilibrative nucleoside transporter), member 1/2/3 [K15014]
  LSCM4_07294 (92363126): solute carrier family 29 (equilibrative nucleoside transporter), member 1/2/3 [K15014]
  LSCM4_07295 (92363127): solute carrier family 29 (equilibrative nucleoside transporter), member 1/2/3 [K15014]
  LSCM4_07952 (92363762): solute carrier family 29 (equilibrative nucleoside transporter), member 1/2/3 [K15014]
  LSCM4_07990 (92363800): Ras-related GTP-binding protein A/B [K16185]
  LSCM4_00625 (92356636): Ras-related GTP-binding protein C/D [K16186]
  LSCM4_00369 (92356385): vacuolar protein sorting-associated protein 26A/B [K18466]
  LSCM4_02777 (92358731): vacuolar protein sorting-associated protein 29 [K18467]
  LSCM4_05763 (92361628): vacuolar protein sorting-associated protein 35 [K18468]
  LSCM4_05614 (92361484): vacuolar protein sorting-associated protein 13A/C [K19525]
  LSCM4_03399 (92359340): vacuolar protein sorting-associated protein 11 [K20179]
  LSCM4_07110 (92362948): vacuolar protein sorting-associated protein 16 [K20180]
  LSCM4_04164 (92360087): vacuolar protein sorting-associated protein 18 [K20181]
  LSCM4_04578 (92360495): vacuolar protein sorting-associated protein 33A [K20182]
  LSCM4_07695 (92363508): Vam6/Vps39-like protein vacuolar protein sorting-associated protein 39 [K20183]
  LSCM4_02056 (92358026): vacuolar protein sorting-associated protein 41 [K20184]

Name of this pathway: Lysosome - Leishmania orientalis
KEGG pathway loi04142
Class: Cellular Processes > Transport and catabolism

Lysosomes are membrane-delimited organelles in animal cells serving as the cell's main digestive compartment to which all sorts of macromolecules are delivered for degradation. They contain more than 40 hydrolases in an acidic environment (pH of about 5). After synthesis in the ER, lysosomal enzymes are decorated with mannose-6-phosphate residues, which are recognized by mannose-6-phosphate receptors in the trans-Golgi network. They are packaged into clathrin-coated vesicles and are transported to late endosomes. Substances for digestion are acquired by the lysosomes via a series of processes including endocytosis, phagocytosis, and autophagy.
